Pathway: Ubiquinone and other terpenoid-quinone biosynthesis - Bacillus licheniformis ATCC 14580
KEGG pathway bli00130
Organism: Bacillus licheniformis ATCC 14580 (Prokaryotes > Bacteria > Bacilli > Bacillus)
The steps and any description are KEGG's general ones. This genome's genes are matched to them by orthology.
Class: Metabolism > Metabolism of cofactors and vitamins

Ubiquinone (UQ), also called coenzyme Q, and plastoquinone (PQ) are electron carriers in oxidative phosphorylation and photosynthesis, respectively. The quinoid nucleus of ubiquinone is derived from the shikimate pathway; 4-hydroxybenzoate is directly formed from chorismate in bacteria, while it can be formed from either chorismate or tyrosine in yeast. The following biosynthesis of terpenoid moiety involves reactions of prenylation, decarboxylation, and three hydroxylations alternating with three methylations. The order of these reactions are somewhat different between bacteria and yeast. Phylloquinone (vitamin K1), menaquinone (vitamin K2), and tocopherol (vitamin E) are fat-soluble vitamins. Phylloquinone is a compound present in all photosynthetic plants serving as a cofactor for photosystem I-mediated electron transport. Menaquinone is an obligatory component of the electron-transfer pathway in bacteria.

Menaquinone biosynthesis, chorismate (+ polyprenyl-PP) => menaquinol (module M00116, complete in this genome):
1) Chorismate <=> Isochorismate (R01717, EC 5.4.4.2). Catalysed by isochorismate synthase: dhbC (BL04021); menaquinone-specific isochorismate synthase: menF (BL02409).
2) Isochorismate => 2-Succinyl-5-enolpyruvyl-6-hydroxy-3-cyclohexene-1-carboxylate. Isochorismate + 2-Oxoglutarate <=> 2-Succinyl-5-enolpyruvyl-6-hydroxy-3-cyclohexene-1-carboxylate + CO2 (R08165, EC 2.2.1.9). Catalysed by 2-succinyl-5-enolpyruvyl-6-hydroxy-3-cyclohexene-1-carboxylate synthase: menD (BL02408).
3) 2-Succinyl-5-enolpyruvyl-6-hydroxy-3-cyclohexene-1-carboxylate => (1R,6R)-6-Hydroxy-2-succinylcyclohexa-2,4-diene-1-carboxylate. 2-Succinyl-5-enolpyruvyl-6-hydroxy-3-cyclohexene-1-carboxylate <=> (1R,6R)-6-Hydroxy-2-succinylcyclohexa-2,4-diene-1-carboxylate + Pyruvate (R08166, EC 4.2.99.20). Catalysed by 2-succinyl-6-hydroxy-2,4-cyclohexadiene-1-carboxylate synthase: ytxM (BL02407).
4) (1R,6R)-6-Hydroxy-2-succinylcyclohexa-2,4-diene-1-carboxylate => 2-Succinylbenzoate. 2-Succinylbenzoate + H2O <=> (1R,6R)-6-Hydroxy-2-succinylcyclohexa-2,4-diene-1-carboxylate (R04031, EC 4.2.1.113). Catalysed by o-succinylbenzoate synthase: menC (BL02404).
5) 2-Succinylbenzoate => 2-Succinylbenzoyl-CoA. ATP + 2-Succinylbenzoate + CoA <=> AMP + Diphosphate + 2-Succinylbenzoyl-CoA (R04030, EC 6.2.1.26). Catalysed by o-succinylbenzoate---CoA ligase: menE (BL02405).
6) 2-Succinylbenzoyl-CoA <=> 1,4-Dihydroxy-2-naphthoyl-CoA. 2-Succinylbenzoyl-CoA <=> 1,4-Dihydroxy-2-naphthoyl-CoA + H2O (R07263, EC 4.1.3.36). Catalysed by naphthoate synthase: menB (BL02406).
7) 1,4-Dihydroxy-2-naphthoyl-CoA => 1,4-Dihydroxy-2-naphthoate. 1,4-Dihydroxy-2-naphthoyl-CoA + H2O <=> 1,4-Dihydroxy-2-naphthoate + CoA (R07262, EC 3.1.2.28). Catalysed by 1,4-dihydroxy-2-naphthoyl-CoA hydrolase: yuxO (BL02603).
8) 1,4-Dihydroxy-2-naphthoate + all-trans-Polyprenyl diphosphate => Demethylmenaquinol. all-trans-Polyprenyl diphosphate + 1,4-Dihydroxy-2-naphthoate <=> Demethylmenaquinol + Diphosphate + CO2 (R10757, EC 2.5.1.74). Catalysed by 1,4-dihydroxy-2-naphthoate polyprenyltransferase: menA (BL01413).
9) Demethylmenaquinol => Menaquinol. Demethylmenaquinol + S-Adenosyl-L-methionine <=> Menaquinol + S-Adenosyl-L-homocysteine (R09736, EC 2.1.1.163). Catalysed by demethylmenaquinone methyltransferase / 2-methoxy-6-polyprenyl-1,4-benzoquinol methylase: menH (BL02783).

Further reactions:
* 2-Methoxy-6-all-trans-polyprenyl-1,4-benzoquinol => 5-Methoxy-2-methyl-3-(all-trans-polyprenyl)benzene-1,4-diol. S-Adenosyl-L-methionine + 2-Methoxy-6-all-trans-polyprenyl-1,4-benzoquinol <=> S-Adenosyl-L-homocysteine + 5-Methoxy-2-methyl-3-(all-trans-polyprenyl)benzene-1,4-diol (R09737, EC 2.1.1.201). Catalysed by demethylmenaquinone methyltransferase / 2-methoxy-6-polyprenyl-1,4-benzoquinol methylase: menH.
* 4-Hydroxy-3-polyprenylbenzoate => 2-Polyprenylphenol. 2-Polyprenylphenol + CO2 <=> 4-Hydroxy-3-polyprenylbenzoate (R04985, EC 4.1.1.98). Catalysed by flavin prenyltransferase: yclB (BL01740).
* Phylloquinone => Phylloquinol. Phylloquinone + NADH + H+ <=> Phylloquinol + NAD+ (R03816, EC 1.6.5.2). Catalysed by NAD(P)H dehydrogenase (quinone): BL03025; NAD(P)H dehydrogenase (quinone): BL02638, yhcB (BL03186); NAD(P)H dehydrogenase (quinone): BL07000.
* Menaquinone => Menaquinol. Menaquinone + H+ + NADH <=> Menaquinol + NAD+ (R02964, EC 1.6.5.2). Catalysed by NAD(P)H dehydrogenase (quinone): BL03025; NAD(P)H dehydrogenase (quinone): BL02638, yhcB; NAD(P)H dehydrogenase (quinone): BL07000.
* 2-Polyprenyl-6-methoxy-1,4-benzoquinone + S-Adenosyl-L-methionine <=> 2-Polyprenyl-3-methyl-6-methoxy-1,4-benzoquinone + S-Adenosyl-L-homocysteine (R08774). Catalysed by demethylmenaquinone methyltransferase / 2-methoxy-6-polyprenyl-1,4-benzoquinol methylase: menH.

Compounds on the reference map, across all species:
L-Tyrosine; 4-Hydroxybenzoate; p-Coumaroyl-CoA; Chorismate; Geranyl diphosphate; Geranylgeranyl diphosphate; Ubiquinol; trans-Cinnamate; Homogentisate; 4-Coumarate; Menaquinone; Isochorismate; 3-(4-Hydroxyphenyl)pyruvate; Phylloquinone; alpha-Tocopherol; gamma-Tocopherol; 2-Succinylbenzoate; 4-Hydroxybenzoyl-CoA; 2-Succinylbenzoyl-CoA; Phylloquinol; 1,4-Dihydroxy-2-naphthoate; (R)-3-(4-Hydroxyphenyl)lactate; 4-(beta-D-Glucosyloxy)benzoate; all-trans-Nonaprenyl diphosphate; Phytyl diphosphate; 2-Polyprenylphenol; (1R,6R)-6-Hydroxy-2-succinylcyclohexa-2,4-diene-1-carboxylate; Menaquinol; all-trans-Polyprenyl diphosphate; 4-Hydroxy-3-polyprenylbenzoate; Vitamin K1 epoxide; Spirodilactone; Geranylhydroquinone; 2-Phytyl-1,4-naphthoquinone; delta-Tocopherol; beta-Tocopherol; alpha-Tocotrienol; beta-Tocotrienol; gamma-Tocotrienol; delta-Tocotrienol; 1,4-Dihydroxy-2-naphthoyl-CoA; 2-Methyl-6-phytylquinol; 2,3-Dimethyl-5-phytylquinol; 2-Succinyl-5-enolpyruvyl-6-hydroxy-3-cyclohexene-1-carboxylate; Plastoquinol-9; Futalosine; Dehypoxanthine futalosine; Cyclic dehypoxanthine futalosine; 1,4-Dihydroxy-6-naphthoate; Shikonin; 2-Polyprenyl-6-hydroxyphenol; 2-Polyprenyl-6-methoxyphenol; 3,4-Dihydroxy-5-polyprenylbenzoate; 3-Methoxy-4-hydroxy-5-polyprenylbenzoate; 2-Methyl-6-solanyl-1,4-benzoquinol; Geranyl-hydroxybenzoate; 3''-Hydroxy-geranylhydroquinone; Deoxyshikonin; Dihydroechinofuran; Dihydroshikonofuran; Demethylmenaquinol; 2-Methoxy-6-all-trans-polyprenyl-1,4-benzoquinol; 5-Methoxy-2-methyl-3-(all-trans-polyprenyl)benzene-1,4-diol; 2,3-Epoxymenaquinone; 6-Geranylgeranyl-2-methylbenzene-1,4-diol; 6-Geranylgeranyl-2,3-dimethylbenzene-1,4-diol; 3-[(1-Carboxyvinyl)oxy]benzoate; 6-Amino-6-deoxyfutalosine; Demethylphylloquinol; 3-Demethylubiquinol; 2-Carboxy-1,4-naphthoquinone

Modules complete in this genome:
* Menaquinone biosynthesis, chorismate (+ polyprenyl-PP) => menaquinol (M00116)

Related pathways:
* Oxidative phosphorylation; Phenylalanine, tyrosine and tryptophan biosynthesis; Terpenoid backbone biosynthesis
